A KEGG organism pathway
Organism: Castellaniella sp. MT123 (Prokaryotes > Bacteria > Betaproteobacteria > Castellaniella)
The steps and any description are KEGG's general ones. This genome's genes are matched to them by orthology.
Only part of this genome's gene assignments is listed here.

[Reaction sequence 1]
Step 1: Pyruvate + Thiamin diphosphate => 2-(alpha-Hydroxyethyl)thiamine diphosphate. Pyruvate + Thiamin diphosphate <=> 2-(alpha-Hydroxyethyl)thiamine diphosphate + CO2 (R00014, EC 1.2.4.1). Catalysed by pyruvate dehydrogenase E1 component: aceE (ABCV34_04160).
Step 2: 2-(alpha-Hydroxyethyl)thiamine diphosphate + Enzyme N6-(lipoyl)lysine <=> [Dihydrolipoyllysine-residue acetyltransferase] S-acetyldihydrolipoyllysine + Thiamin diphosphate (R03270, EC 1.2.4.1). Catalysed by pyruvate dehydrogenase E1 component: aceE.
Step 3: [Dihydrolipoyllysine-residue acetyltransferase] S-acetyldihydrolipoyllysine <=> Acetyl-CoA + Enzyme N6-(dihydrolipoyl)lysine. Acetyl-CoA + Enzyme N6-(dihydrolipoyl)lysine <=> CoA + [Dihydrolipoyllysine-residue acetyltransferase] S-acetyldihydrolipoyllysine (R02569, EC 2.3.1.12). Catalysed by pyruvate dehydrogenase E2 component (dihydrolipoyllysine-residue acetyltransferase): aceF (ABCV34_04155).
Alternative to steps 1-3: Pyruvate => Acetyl-CoA. Pyruvate + CoA + NAD+ <=> Acetyl-CoA + CO2 + NADH + H+ (R00209, EC 1.2.1.104). Catalysed by pyruvate dehydrogenase E1 component: aceE; dihydrolipoyl dehydrogenase: lpdA (ABCV34_01730); pyruvate dehydrogenase E2 component (dihydrolipoyllysine-residue acetyltransferase): aceF.
Step 4: Enzyme N6-(dihydrolipoyl)lysine <=> Enzyme N6-(lipoyl)lysine. Enzyme N6-(dihydrolipoyl)lysine + NAD+ <=> Enzyme N6-(lipoyl)lysine + NADH + H+ (R07618, EC 1.8.1.4). Catalysed by dihydrolipoyl dehydrogenase: lpdA.

[Further reactions]
Phosphoenolpyruvate => Oxaloacetate. Orthophosphate + Oxaloacetate <=> H2O + Phosphoenolpyruvate + CO2 (R00345, EC 4.1.1.31). Catalysed by phosphoenolpyruvate carboxylase: ppc (ABCV34_14805).
Pyruvate <=> Phosphoenolpyruvate. ATP + Pyruvate + H2O <=> AMP + Phosphoenolpyruvate + Orthophosphate (R00199, EC 2.7.9.2). Catalysed by pyruvate, water dikinase: ppsA (ABCV34_04025).
Phosphoenolpyruvate => Pyruvate. ATP + Pyruvate <=> ADP + Phosphoenolpyruvate (R00200, EC 2.7.1.40). Catalysed by pyruvate kinase: pyk (ABCV34_02525), pyk (ABCV34_12115).
Acetate <=> Acetyl adenylate. ATP + Acetate <=> Diphosphate + Acetyl adenylate (R00316, EC 6.2.1.1). Catalysed by acetyl-CoA synthetase: acs (ABCV34_00680).
Acetyl adenylate <=> Acetyl-CoA. Acetyl adenylate + CoA <=> AMP + Acetyl-CoA (R00236, EC 6.2.1.1). Catalysed by acetyl-CoA synthetase: acs.
Acetyl-CoA => (S)-Malate. (S)-Malate + CoA <=> Acetyl-CoA + H2O + Glyoxylate (R00472, EC 2.3.3.9). Catalysed by malate synthase: ABCV34_12110.
Acetyl-CoA => Malonyl-CoA. ATP + Acetyl-CoA + HCO3- <=> ADP + Orthophosphate + Malonyl-CoA (R00742, EC 6.4.1.2). Catalysed by acetyl-CoA carboxylase, biotin carboxylase subunit: accC (ABCV34_10675); acetyl-CoA carboxylase carboxyl transferase subunit beta: accD (ABCV34_08425).
Phosphoenolpyruvate => Pyruvate. Nucleoside triphosphate + Pyruvate <=> NDP + Phosphoenolpyruvate (R02320, EC 2.7.1.40). Catalysed by pyruvate kinase: pyk.
(S)-Malate <=> Fumarate. (S)-Malate <=> Fumarate + H2O (R01082, EC 4.2.1.2). Catalysed by fumarate hydratase, class II: fumC (ABCV34_03655).
(R)-S-Lactoylglutathione <=> Methylglyoxal. (R)-S-Lactoylglutathione <=> Glutathione + Methylglyoxal (R02530, EC 4.4.1.5). Catalysed by lactoylglutathione lyase: gloA (ABCV34_09485).

Name of this pathway: Pyruvate metabolism - Castellaniella sp. MT123
KEGG pathway cast00620
Class: Metabolism > Carbohydrate metabolism

[Modules complete in this genome]
Pyruvate oxidation, pyruvate => acetyl-CoA (M00307)
